A KEGG organism pathway
Organism: Enhydra lutris kenyoni (northern sea otter) (Eukaryotes > Animals > Mammals > Carnivora)
Projected from a reference pathway through KEGG orthologs, so not all of it need apply to this organism.

Interactions and regulation (reference wiring, genes placed by orthology)
111146201 [FNG]/111157518 [FNG]/111160292 [FNG] activates and inhibits NOTCH1 group (NOTCH1, NOTCH2, NOTCH3, NOTCH4).
NOTCH1 group activates DTX3 group (DTX3, 111145569 [DTX], 111149598 [DTX], 111155054 [DTX], 111156423 [DTX]).
NOTCH1 group is linked to 111141790 [RBPSUH]/111148915 [RBPSUH] via Notch intracellular domain.
111141790 [RBPSUH]/111148915 [RBPSUH] induces expression of 111155108 [HES1]/111154575 [HES5], PTCRA, HEYL/111147815 [HEY]/111156810 [HEY] and NRARP.
111141790 [RBPSUH]/111148915 [RBPSUH] binds 111148651 [SNW1].
111158683 [DLL]/111161567 [DLL]/111161598 [DLL] activates NOTCH1 group.
JAG1/JAG2 activates and inhibits NOTCH1 group.
111154187 [ADAM17] activates NOTCH1 group.
NUMB/NUMBL inhibits NOTCH1 group.
111141415 [ITCH] inhibits NOTCH1 group by ubiquitination.
The complex of APH1B/APH1A + 111148789 [PSEN1]/111150660 [PSEN2] + PSENEN + 111138884 [NCSTN] activates NOTCH1 group.
The complex of CREBBP group (CREBBP, EP300, 111151705 [PCAF], 111155064 [PCAF]) + 111149077 [MAML]/111154352 [MAML]/111158886 [MAML] activates 111141790 [RBPSUH]/111148915 [RBPSUH].
111148907 [DVL] group (111148907 [DVL], 111149303 [DVL], 111154625 [DVL], 111161117 [DVL]) inhibits NOTCH1 group.
111154596 [SPEN] inhibits 111141790 [RBPSUH]/111148915 [RBPSUH].
The complex of 111142974 [HDAC1_2]/111158262 [HDAC1_2] + 111145392 [CTBP]/111149368 [CTBP] inhibits 111141790 [RBPSUH]/111148915 [RBPSUH].
111155108 [HES1] inhibits 111141790 [RBPSUH]/111148915 [RBPSUH].
The complex of 111142974 [HDAC1_2]/111158262 [HDAC1_2] + TLE3 group (TLE3, TLE4, TLE1, TLE6, TLE2) inhibits 111141790 [RBPSUH]/111148915 [RBPSUH].
The complex of 111142974 [HDAC1_2]/111158262 [HDAC1_2] + CIRSR + 111156480 [NCOR2] inhibits 111141790 [RBPSUH]/111148915 [RBPSUH].
NRARP inhibits 111141790 [RBPSUH]/111148915 [RBPSUH].
111152753 [ATXN1]/111156718 [ATXN1] inhibits 111141790 [RBPSUH]/111148915 [RBPSUH].

Genes
111138884: nicastrin [K06171]
111141415: E3 ubiquitin-protein ligase Itchy homolog isoform X1 [K05632; EC 2.3.2.26]
CIRSR (111141529): CBF1 interacting corepressor [K06066]
JAG1 (111141735): jagged-1 [K06052]
111141790: recombining binding protein suppressor of hairless [K06053]
NOTCH2 (111142867): Notch 2 [K20994]
111142974: histone deacetylase 1 isoform X1 [K06067; EC 3.5.1.98]
HEYL (111143160): hairy and enhancer of split related with YRPW motif [K09091]
NOTCH3 (111143932): Notch 3 [K20995]
111145392: C-terminal-binding protein 2 isoform X1 [K04496; EC 1.1.1.428]
111145569: probable E3 ubiquitin-protein ligase DTX2 isoform X1 [K06058; EC 2.3.2.27]
NOTCH1 (111145671): Notch 1 [K02599]
111146201: beta-1,3-N-acetylglucosaminyltransferase lunatic fringe [K05948; EC 2.4.1.222]
NRARP (111146345): Notch-regulated ankyrin repeat-containing protein [K26480]
PTCRA (111147728): pre T-cell antigen receptor alpha [K06056]
111147815: hairy and enhancer of split related with YRPW motif [K09091]
NUMB (111148519): numb [K06057]
JAG2 (111148619): jagged-2 [K21635]
111148651: SNW domain-containing protein 1 [K06063]
111148789: presenilin-1 isoform X1 [K04505; EC 3.4.23.-]
111148907: segment polarity protein dishevelled [K02353]
111148915: recombining binding protein suppressor of hairless [K06053]
111149077: mastermind [K06061]
111149303: segment polarity protein dishevelled [K02353]
111149368: C-terminal-binding protein 1 isoform X1 [K04496; EC 1.1.1.428]
111149598: E3 ubiquitin-protein ligase DTX4 [K06058; EC 2.3.2.27]
111150660: presenilin-2 isoform X1 [K04522; EC 3.4.23.-]
111151705: histone acetyltransferase KAT2A isoform X1 [K06062; EC 2.3.1.48]
NOTCH4 (111152233): Notch 4 [K20996]
111152753: ataxin-1 [K23616]
TLE3 (111153164): groucho [K04497]
APH1B (111153322): gamma-secretase subunit APH-1 [K06172]
TLE4 (111153482): groucho [K04497]
TLE1 (111153574): groucho [K04497]
111154187: disintegrin and metalloproteinase domain-containing protein 17 isoform X1 [K06059; EC 3.4.24.86]
111154352: mastermind [K06061]
111154575: hairy and enhancer of split 5 [K06055]
111154596: msx2-interacting protein isoform X1 [K25100]
111154625: segment polarity protein dishevelled [K02353]
111155054: E3 ubiquitin-protein ligase DTX3L [K06058; EC 2.3.2.27]
111155064: histone acetyltransferase KAT2B [K06062; EC 2.3.1.48]
111155108: transcription factor HES-1 [K06054]
CREBBP (111156131): LOW QUALITY PROTEIN: CREB-binding protein [K04498; EC 2.3.1.48]
111156423: E3 ubiquitin-protein ligase DTX1 [K06058; EC 2.3.2.27]
111156480: nuclear receptor corepressor 2 [K06065]
111156718: ataxin-1 [K23616]
111156810: hairy and enhancer of split related with YRPW motif [K09091]
111157518: beta-1,3-N-acetylglucosaminyltransferase manic fringe isoform X1 [K05948; EC 2.4.1.222]
EP300 (111157665): histone acetyltransferase p300 [K04498; EC 2.3.1.48]
111158262: histone deacetylase 2 isoform X1 [K06067; EC 3.5.1.98]
111158683: delta [K06051]
111158886: mastermind [K06061]
DTX3 (111160163): LOW QUALITY PROTEIN: probable E3 ubiquitin-protein ligase DTX3 [K06058; EC 2.3.2.27]
111160292: beta-1,3-N-acetylglucosaminyltransferase radical fringe isoform X1 [K05948; EC 2.4.1.222]
111161117: segment polarity protein dishevelled [K02353]
PSENEN (111161372): presenilin enhancer 2 [K06170]
NUMBL (111161489): numb [K06057]
111161567: delta [K06051]
111161598: delta [K06051]
TLE6 (111161649): groucho [K04497]
TLE2 (111161667): groucho [K04497]
APH1A (111162023): gamma-secretase subunit APH-1 [K06172]

Compounds on the reference map, across all species
Notch intracellular domain

This pathway is Notch signaling pathway - Enhydra lutris kenyoni (northern sea otter).
KEGG pathway elk04330
Class: Environmental Information Processing > Signal transduction

The Notch signaling pathway is an evolutionarily conserved, intercellular signaling mechanism essential for proper embryonic development in all metazoan organisms in the Animal kingdom. The Notch proteins (Notch1-Notch4 in vertebrates) are single-pass receptors that are activated by the Delta (or Delta-like) and Jagged/Serrate families of membrane-bound ligands. They are transported to the plasma membrane as cleaved, but otherwise intact polypeptides. Interaction with ligand leads to two additional proteolytic cleavages that liberate the Notch intracellular domain (NICD) from the plasma membrane. The NICD translocates to the nucleus, where it forms a complex with the DNA binding protein CSL, displacing a histone deacetylase (HDAc)-co-repressor (CoR) complex from CSL. Components of an activation complex, such as MAML1 and histone acetyltransferases (HATs), are recruited to the NICD-CSL complex, leading to the transcriptional activation of Notch target genes.

Related pathways
MAPK signaling pathway
